phaeogem Hapterophycus canaliculatus MALE: pyridoxal 5'-phosphate salvage II (plants)
Organism: Hapterophycus canaliculatus
9 reactions and 19 genes.

- pyridoxal 5'-phosphate + H2O -> pyridoxal + phosphate in the cytosol. pyridoxal-5'-phosphate phosphohydrolase, encoded by (H_canaliculatus_M_contigs26216_1_1) or (H_canaliculatus_M_contigs50131_1_1).
- NADP+ + pyridoxine <-> H+ + NADPH + pyridoxal in the cytosol. Pyridoxine:NADP+ 4-oxidoreductase, encoded by (H_canaliculatus_M_contigs23914_1_3) or (H_canaliculatus_M_contigs46460_1_2) or (H_canaliculatus_M_contigs10343_2_1 and H_canaliculatus_M_contigs23914_1_3) or (H_canaliculatus_M_contigs58145_1_1 and H_canaliculatus_M_contigs61518_1_1 and H_canaliculatus_M_contigs64372_1_1) or (H_canaliculatus_M_contigs23914_1_3 and H_canaliculatus_M_contigs64372_1_1 and H_canaliculatus_M_contigs10343_2_1 and H_canaliculatus_M_contigs58145_1_1 and H_canaliculatus_M_contigs61518_1_1) or (H_canaliculatus_M_contigs33024_1_1 and H_canaliculatus_M_contigs46460_1_2) or (H_canaliculatus_M_contigs10343_2_1) or (H_canaliculatus_M_contigs33024_1_1).
- pyridoxal + ATP -> pyridoxal 5'-phosphate + H+ + ADP in the cytosol. ATP:pyridoxal 5'-phosphotransferase, encoded by (H_canaliculatus_M_contigs40252_1_1 and H_canaliculatus_M_contigs36873_1_1) or (H_canaliculatus_M_contigs46893_1_1) or (H_canaliculatus_M_contigs40252_1_1 and H_canaliculatus_M_contigs36873_1_1 and H_canaliculatus_M_contigs46893_1_1).
- dioxygen + H2O + pyridoxamine 5'-phosphate -> pyridoxal 5'-phosphate + ammonium + hydrogen peroxide in the cytosol. Pyridoxamine-5'-phosphate:oxygen oxidoreductase (deaminating), encoded by (H_canaliculatus_M_contigs11150_1_1) or (H_canaliculatus_M_contigs4462_1_1) or (H_canaliculatus_M_contigs5866_1_1) or (H_canaliculatus_M_contigs2074_1_1) or (H_canaliculatus_M_contigs1142_3_1) or (H_canaliculatus_M_contigs42375_1_1 and H_canaliculatus_M_contigs1142_3_1) or (H_canaliculatus_M_contigs42375_1_1 and H_canaliculatus_M_contigs1142_3_1 and H_canaliculatus_M_contigs4462_1_1) or (H_canaliculatus_M_contigs42375_1_1) or (H_canaliculatus_M_contigs967_2_1).
- ATP + pyridoxine -> H+ + ADP + pyridoxine 5'-phosphate in the cytosol. ATP:pyridoxal 5'-phosphotransferase, encoded by (H_canaliculatus_M_contigs40252_1_1 and H_canaliculatus_M_contigs36873_1_1 and H_canaliculatus_M_contigs46893_1_1) or (H_canaliculatus_M_contigs46893_1_1) or (H_canaliculatus_M_contigs40252_1_1 and H_canaliculatus_M_contigs36873_1_1).
- dioxygen + pyridoxine 5'-phosphate -> hydrogen peroxide + pyridoxal 5'-phosphate in the cytosol. Pyridoxine 5-phosphate:oxygen oxidoreductase (deaminating), encoded by (H_canaliculatus_M_contigs2074_1_1) or (H_canaliculatus_M_contigs4462_1_1) or (H_canaliculatus_M_contigs5866_1_1) or (H_canaliculatus_M_contigs1142_3_1) or (H_canaliculatus_M_contigs11150_1_1) or (H_canaliculatus_M_contigs42375_1_1 and H_canaliculatus_M_contigs1142_3_1) or (H_canaliculatus_M_contigs42375_1_1) or (H_canaliculatus_M_contigs42375_1_1 and H_canaliculatus_M_contigs1142_3_1 and H_canaliculatus_M_contigs4462_1_1) or (H_canaliculatus_M_contigs967_2_1).
- pyridoxine 5'-phosphate + H2O -> pyridoxine + phosphate in the cytosol. pyridoxine-5'-phosphate phosphohydrolase, encoded by (H_canaliculatus_M_contigs26216_1_1) or (H_canaliculatus_M_contigs50131_1_1).
- ATP + pyridoxamine -> H+ + ADP + pyridoxamine 5'-phosphate in the cytosol. ATP:pyridoxal 5'-phosphotransferase, encoded by (H_canaliculatus_M_contigs40252_1_1 and H_canaliculatus_M_contigs36873_1_1 and H_canaliculatus_M_contigs46893_1_1) or (H_canaliculatus_M_contigs46893_1_1) or (H_canaliculatus_M_contigs40252_1_1 and H_canaliculatus_M_contigs36873_1_1).
- pyridoxamine 5'-phosphate + H2O -> pyridoxamine + phosphate in the cytosol. pyridoxamine-5'-phosphate phosphohydrolase, encoded by (H_canaliculatus_M_contigs26216_1_1) or (H_canaliculatus_M_contigs50131_1_1).

Genes: H_canaliculatus_M_contigs26216_1_1, H_canaliculatus_M_contigs50131_1_1, H_canaliculatus_M_contigs11150_1_1, H_canaliculatus_M_contigs4462_1_1, H_canaliculatus_M_contigs5866_1_1, H_canaliculatus_M_contigs2074_1_1, H_canaliculatus_M_contigs1142_3_1, H_canaliculatus_M_contigs42375_1_1, H_canaliculatus_M_contigs967_2_1, H_canaliculatus_M_contigs40252_1_1, H_canaliculatus_M_contigs36873_1_1, H_canaliculatus_M_contigs46893_1_1, H_canaliculatus_M_contigs23914_1_3, H_canaliculatus_M_contigs46460_1_2, H_canaliculatus_M_contigs10343_2_1, H_canaliculatus_M_contigs58145_1_1, H_canaliculatus_M_contigs61518_1_1, H_canaliculatus_M_contigs64372_1_1, H_canaliculatus_M_contigs33024_1_1